Enzyme classification > EC_6 ligases > EC_6.2 ligase forming carbon-sulfur bond
Pisum sativum, MapMan bin assignment (PLAZA 5.0)

Identifier: 50.6.2
Parent bin: Enzyme classification > EC_6 ligases

Genes assigned to this bin (6):
- Psat7g206920
- Psat7g026680
- Psat2g185240
- Psat3g018960
- Psat6g160800
- Psat6g097200
